Organism: Brachypodium stacei
Source: PlantRegMap
Method: promoter scan with the factor's binding motif, no further support

Genes with the motif in their promoter (540):
Brast06G212500, Brast05G135900, Brast06G108600, Brast01G063800, Brast10G065400, Brast06G104100, Brast04G124600, Brast10G146000, Brast10G055200, Brast04G106300, Brast05G023700, Brast07G169200, Brast10G064100, Brast01G330200, Brast09G145000, Brast09G091000, Brast07G192400, Brast03G186900, Brast03G280400, Brast08G224700, Brast02G241700, Brast06G105300, Brast02G254300, Brast09G045400, Brast01G226600,
Brast10G030900, Brast04G072600, Brast03G064200, Brast02G222500, Brast01G044100, Brast01G267500, Brast06G090100, Brast01G006400, Brast04G281000, Brast08G032900, Brast10G147500, Brast01G361900, Brast05G009000, Brast08G105300, Brast09G251400, Brast01G352800, Brast01G244700, Brast03G199100, Brast04G173000, Brast07G091300, Brast02G185000, Brast08G087600, Brast02G341100, Brast10G156400, Brast05G263700,
Brast03G300500, Brast03G007900, Brast09G191900, Brast06G064300, Brast06G201500, Brast03G298700, Brast05G237500, Brast01G274200, Brast08G234600, Brast06G136800, Brast01G355700, Brast06G101600, Brast07G047700, Brast01G345900, Brast01G083900, Brast01G207100, Brast07G129000, Brast02G212200, Brast01G332200, Brast05G147200, Brast04G337100, Brast07G180800, Brast07G066000, Brast10G127800, Brast05G025300,
Brast09G229300, Brast05G019300, Brast06G165200, Brast01G023500, Brast08G188300, Brast01G260700, Brast03G128400, Brast03G260700, Brast07G097700, Brast06G032200, Brast06G089100, Brast01G402700, Brast07G079600, Brast09G010700, Brast03G173300, Brast01G065700, Brast02G214300, Brast09G133400, Brast06G190100, Brast01G129400, Brast06G192600, Brast04G079800, Brast04G275100, Brast04G264200, Brast06G165100,
Brast01G013700, Brast10G140700, Brast05G147600, Brast01G329300, Brast03G216800, Brast07G140100, Brast05G159800, Brast05G059300, Brast04G341800, Brast02G206800, Brast09G122300, Brast01G094900, Brast04G307900, Brast10G105000, Brast02G375200, Brast02G035900, Brast01G303500, Brast03G271500, Brast01G199700, Brast03G202800, Brast07G211700, Brast06G056600, Brast08G157000, Brast03G097300, Brast03G163400,
Brast01G238600, Brast06G087700, Brast03G139800, Brast03G092700, Brast08G095600, Brast04G083200, Brast04G295000, Brast01G304100, Brast08G121800, Brast05G122900, Brast09G260800, Brast05G161500, Brast09G239400, Brast06G245800, Brast05G299800, Brast02G149700, Brast09G013600, Brast04G061600, Brast03G199800, Brast03G225600, Brast03G150900, Brast04G073600, Brast05G120200, Brast01G117500, Brast09G139800,
Brast10G063400, Brast01G289700, Brast08G216700, Brast09G016000, Brast05G215400, Brast07G108600, Brast10G011300, Brast02G389900, Brast09G135900, Brast03G072600, Brast05G113700, Brast04G264600, Brast05G299500, Brast06G218300, Brast05G194500, Brast01G119200, Brast01G276400, Brast04G204300, Brast10G119400, Brast01G410400, Brast05G009300, Brast07G171500, Brast01G307900, Brast01G196500, Brast10G111900,
Brast04G206300, Brast08G087100, Brast01G362000, Brast02G014700, Brast07G171400, Brast08G094800, Brast05G226200, Brast05G119600, Brast09G233100, Brast04G188000, Brast09G214000, Brast10G022300, Brast04G178300, Brast09G175600, Brast02G231000, Brast09G019100, Brast09G115400, Brast01G234300, Brast10G066100, Brast02G121400, Brast10G078500, Brast10G164300, Brast09G206000, Brast05G264700, Brast02G054400,
Brast09G233500, Brast04G135800, Brast02G054700, Brast06G103400, Brast06G016300, Brast01G282300, Brast02G176500, Brast02G206700, Brast05G006400, Brast01G044900, Brast04G170200, Brast03G066400, Brast04G063100, Brast01G281100, Brast07G183400, Brast08G093100, Brast01G348000, Brast06G056200, Brast04G212500, Brast06G128900, Brast05G193000, Brast01G130900, Brast04G328900, Brast02G348500, Brast05G137700,
Brast03G245000, Brast06G145700, Brast05G120900, Brast09G157700, Brast04G279000, Brast04G042300, Brast01G021800, Brast01G340500, Brast01G413800, Brast07G076000, Brast09G175800, Brast05G147900, Brast01G248800, Brast02G069200, Brast06G168400, Brast03G137000, Brast02G264200, Brast02G268300, Brast01G250300, Brast06G192800, Brast02G225500, Brast04G154300, Brast10G164400, Brast05G101100, Brast01G248400,
Brast03G225300, Brast01G092000, Brast10G180400, Brast02G149800, Brast05G206200, Brast01G320400, Brast02G061700, Brast03G214800, Brast01G201600, Brast08G053900, Brast04G185500, Brast03G257300, Brast06G038800, Brast06G135700, Brast05G215600, Brast07G179700, Brast03G307900, Brast10G078200, Brast02G058900, Brast01G093100, Brast01G160700, Brast05G160000, Brast07G147500, Brast10G096200, Brast09G118300,
Brast05G017900, Brast01G255700, Brast07G076100, Brast09G249000, Brast09G180000, Brast06G170700, Brast03G066300, Brast09G088900, Brast01G319000, Brast08G244900, Brast08G186200, Brast01G309300, Brast02G359900, Brast08G001200, Brast01G331100, Brast03G190900, Brast08G224500, Brast07G235200, Brast05G036500, Brast01G275900, Brast08G001900, Brast08G210700, Brast03G091900, Brast04G093700, Brast09G261500,
Brast06G163000, Brast05G228200, Brast05G047500, Brast01G386200, Brast10G124200, Brast10G136600, Brast09G160200, Brast01G184900, Brast08G078000, Brast06G065800, Brast01G027600, Brast03G216300, Brast03G053900, Brast01G373600, Brast02G349100, Brast09G210400, Brast09G056300, Brast08G244100, Brast02G340800, Brast01G065900, Brast09G249800, Brast01G295100, Brast01G353700, Brast03G304000, Brast04G005100,
Brast01G362500, Brast06G189300, Brast01G323200, Brast04G062900, Brast02G117000, Brast10G161100, Brast01G410000, Brast05G012300, Brast10G189300, Brast03G257200, Brast04G340900, Brast05G269500, Brast09G109000, Brast06G038900, Brast06G245500, Brast02G145600, Brast01G167400, Brast01G032100, Brast01G280400, Brast08G003900, Brast05G289900, Brast05G199800, Brast02G370000, Brast09G059900, Brast04G302600,
Brast01G130700, Brast05G139400, Brast01G224800, Brast06G134500, Brast08G158300, Brast07G067800, Brast03G004600, Brast07G140600, Brast03G090400, Brast10G063800, Brast06G060500, Brast07G236800, Brast02G252600, Brast05G071600, Brast03G191000, Brast01G304200, Brast10G097300, Brast02G225900, Brast01G371400, Brast08G245000, Brast08G218300, Brast07G027800, Brast10G096600, Brast06G040800, Brast03G197800,
Brast03G081200, Brast07G166500, Brast03G305400, Brast05G097200, Brast01G114500, Brast02G327300, Brast02G006600, Brast02G072700, Brast04G191900, Brast05G293400, Brast08G172600, Brast07G148500, Brast02G316300, Brast09G198300, Brast09G220400, Brast04G113200, Brast04G218300, Brast05G101300, Brast10G013900, Brast09G089700, Brast10G149600, Brast10G003500, Brast06G000900, Brast03G118100, Brast02G181200,
Brast05G054800, Brast04G332800, Brast10G003900, Brast09G123200, Brast01G228400, Brast06G097200, Brast04G160400, Brast02G082100, Brast08G239700, Brast08G207200, Brast09G037300, Brast09G081200, Brast02G231800, Brast03G014500, Brast02G012200, Brast07G024700, Brast06G042100, Brast01G011800, Brast10G170900, Brast02G344700, Brast03G179000, Brast08G195700, Brast01G032900, Brast04G298200, Brast08G187700,
Brast07G164400, Brast04G267100, Brast01G031600, Brast08G007200, Brast01G062200, Brast07G211800, Brast07G129600, Brast04G114400, Brast08G180400, Brast09G198800, Brast09G118200, Brast07G152900, Brast04G221300, Brast09G254000, Brast01G162800, Brast08G075100, Brast05G083600, Brast08G062300, Brast03G195500, Brast03G091800, Brast03G282000, Brast03G160300, Brast05G298300, Brast06G098500, Brast02G159000,
Brast01G121500, Brast03G252900, Brast04G145500, Brast07G056400, Brast04G073700, Brast08G234000, Brast07G125900, Brast05G020700, Brast02G344500, Brast01G386300, Brast03G238000, Brast03G177500, Brast04G236500, Brast01G384000, Brast09G271600, Brast06G018900, Brast04G241800, Brast02G156700, Brast10G051900, Brast09G154700, Brast03G286800, Brast04G168900, Brast10G180300, Brast01G032800, Brast05G279100,
Brast04G230400, Brast05G215500, Brast01G403500, Brast02G086700, Brast02G200600, Brast01G031700, Brast06G087100, Brast01G098600, Brast03G258900, Brast06G120000, Brast02G271600, Brast07G027300, Brast02G388100, Brast02G284200, Brast01G217300, Brast01G278100, Brast09G241000, Brast10G014200, Brast05G077200, Brast04G087500, Brast01G321000, Brast02G321300, Brast07G105000, Brast06G121200, Brast01G393200,
Brast06G093000, Brast02G265700, Brast04G179000, Brast04G284600, Brast05G207600, Brast05G139700, Brast02G300700, Brast08G198100, Brast01G125100, Brast02G044800, Brast02G301500, Brast04G212300, Brast06G126500, Brast01G122500, Brast05G180600, Brast02G273600, Brast01G167800, Brast06G043900, Brast06G242500, Brast09G053900, Brast06G078700, Brast01G315600, Brast01G258200, Brast03G258800, Brast09G219300,
Brast05G180700, Brast01G271100, Brast04G149300, Brast03G111000, Brast05G019200, Brast05G083700, Brast10G113600, Brast05G055900, Brast05G241200, Brast05G223400, Brast02G003000, Brast05G216800, Brast10G054400, Brast03G043600, Brast02G226500

Regulon: Brast10G053100 targets
